Peptidyl-diphthamide biosynthesis in Harpegnathos saltator

Class: Protein modification. Proteins placed by automatic annotation (unreviewed entries).

Member: diphthine--ammonia ligase (EC 6.3.1.14). Genes: EAI_10701 (E2BW99)
  diphthine-[translation elongation factor 2] + NH4(+) + ATP = diphthamide-[translation elongation factor 2] + AMP + diphosphate + H(+) [RHEA:19753]
Member: 2-(3-amino-3-carboxypropyl)histidine synthase (EC 2.5.1.108). Genes: EAI_10542 (E2B7P5)
  L-histidyl-[translation elongation factor 2] + S-adenosyl-L-methionine = 2-[(3S)-amino-3-carboxypropyl]-L-histidyl-[translation elongation factor 2] + S-methyl-5'-thioadenosine + H(+) [RHEA:36783]
Member: diphthine methyl ester synthase (EC 2.1.1.314). Genes: EAI_12939 (E2BLJ6)
  2-[(3S)-amino-3-carboxypropyl]-L-histidyl-[translation elongation factor 2] + 4 S-adenosyl-L-methionine = diphthine methyl ester-[translation elongation factor 2] + 4 S-adenosyl-L-homocysteine + 3 H(+) [RHEA:42652]
Other members. Genes: EAI_10897 (E2B5Y1)
